Phosphatidylethanolamine biosynthesis in Chitinophaga terrae (ex Kim and Jung 2007)

Class: Phospholipid metabolism. Proteins placed by automatic annotation (unreviewed entries).

Sub-pathway: phosphatidylethanolamine from CDP-diacylglycerol
Step 2 of 2: phosphatidylserine decarboxylase (EC 4.1.1.65). Genes: psd (SAMN05660909_04673, A0A1H4FVL2)
  a 1,2-diacyl-sn-glycero-3-phospho-L-serine + H(+) = a 1,2-diacyl-sn-glycero-3-phosphoethanolamine + CO2 [RHEA:20828]
